RNA biosynthesis > transcriptional regulation > transcription factor (DPB3)
Spirodela polyrhiza, MapMan bin assignment (MapMan store resource 545)

Identifier: 15.5.47
Parent bin: RNA biosynthesis > transcriptional regulation

Genes assigned to this bin (2):
- spipo0g0047400
- spipo16g0042700
